Entner-Doudoroff pathway in Permianibacter aggregans HW001

Genome GCF_009756665.1 (Gammaproteobacteria); 1 of 1 orthologous groups present.

- Eda, 2-keto-3-deoxy-6-phosphogluconate aldolase (COG0800; EC 4.1.2.14): E2H98_RS01690 (WP_133592616.1, 210 aa)
